Organism: Ficedula albicollis. Proteins placed by automatic annotation (unreviewed entries).

Sub-pathway: D-ribose 5-phosphate from D-ribulose 5-phosphate (non-oxidative stage)
Step 1 of 1: ribose-5-phosphate isomerase (EC 5.3.1.6). Genes: RPIA (U3K6J5)
  aldehydo-D-ribose 5-phosphate = D-ribulose 5-phosphate [RHEA:14657]

Sub-pathway: D-glyceraldehyde 3-phosphate and beta-D-fructose 6-phosphate from D-ribose 5-phosphate and D-xylulose 5-phosphate (non-oxidative stage)
Step 2 of 3: transaldolase (EC 2.2.1.2). Genes: TALDO1 (A0A803V2L8)
  D-sedoheptulose 7-phosphate + D-glyceraldehyde 3-phosphate = D-erythrose 4-phosphate + beta-D-fructose 6-phosphate [RHEA:17053]

Sub-pathway: D-ribulose 5-phosphate from D-glucose 6-phosphate (oxidative stage)
Step 1 of 3: glucose-6-phosphate dehydrogenase (NADP(+)) (EC 1.1.1.49); glucose-6-phosphate dehydrogenase [NAD(P)(+)] (EC 1.1.1.363). Genes: G6PD (U3JWB3)
  D-glucose 6-phosphate + NADP(+) = 6-phospho-D-glucono-1,5-lactone + NADPH + H(+) [RHEA:15841]
Step 3 of 3: phosphogluconate dehydrogenase (NADP(+)-dependent, decarboxylating) (EC 1.1.1.44). Genes: PGD (U3JXN8)
  6-phospho-D-gluconate + NADP(+) = D-ribulose 5-phosphate + CO2 + NADPH [RHEA:10116]

Not placed at a step:
Other members. Genes: H6PD (U3JY15), RPIA (A0A803VVF8)

Pathway: pentose phosphate pathway (carbohydrate degradation) in Ficedula albicollis.
